Pathway: Vitamin B6 metabolism - Actinocatenispora thailandica
KEGG pathway atl00750
Organism: Actinocatenispora thailandica (Prokaryotes > Bacteria > Actinomycetota > Actinocatenispora)
Derived from the reference map by orthology, which does not show that the pathway is active here.
Class: Metabolism > Metabolism of cofactors and vitamins

Reactions:
* 2-Oxo-3-hydroxy-4-phosphobutanoate <=> O-Phospho-4-hydroxy-L-threonine. O-Phospho-4-hydroxy-L-threonine + 2-Oxoglutarate <=> 2-Oxo-3-hydroxy-4-phosphobutanoate + L-Glutamate (R05085, EC 2.6.1.52). Catalysed by phosphoserine aminotransferase: serC (Athai_03590).
* Pyridoxine phosphate => Pyridoxal phosphate. Pyridoxine phosphate + Oxygen <=> Hydrogen peroxide + Pyridoxal phosphate (R00278, EC 1.4.3.5). Catalysed by pyridoxamine 5'-phosphate oxidase: pdxH (Athai_03610).
* D-Ribose 5-phosphate + D-Glyceraldehyde 3-phosphate + L-Glutamine => Pyridoxal phosphate. D-Ribose 5-phosphate + D-Glyceraldehyde 3-phosphate + L-Glutamine <=> Pyridoxal phosphate + L-Glutamate + 3 H2O + Orthophosphate (R10089, EC 4.3.3.6). Catalysed by pyridoxal 5'-phosphate synthase pdxS subunit: pdxS (Athai_27580); pyridoxal 5'-phosphate synthase pdxT subunit: pdxT (Athai_27590).
* O-Phospho-4-hydroxy-L-threonine => 4-Hydroxy-L-threonine. O-Phospho-4-hydroxy-L-threonine + H2O <=> 4-Hydroxy-L-threonine + Orthophosphate (R05086, EC 4.2.3.1). Catalysed by threonine synthase: Athai_35990, Athai_02890.
* Pyridoxine <=> Pyridoxal. Pyridoxine + NADP+ <=> Pyridoxal + NADPH + H+ (R01708, EC 1.1.1.65). Catalysed by pyridoxine 4-dehydrogenase: Athai_36300, Athai_41340, Athai_09220, Athai_13220, Athai_14180, Athai_18110, Athai_21660.
* Pyridoxine <=> Pyridoxal. Pyridoxine + Oxygen <=> Pyridoxal + Hydrogen peroxide (R01711, EC 1.4.3.5). Catalysed by pyridoxamine 5'-phosphate oxidase: pdxH.
* Pyridoxamine phosphate => Pyridoxal phosphate. Pyridoxamine phosphate + H2O + Oxygen <=> Pyridoxal phosphate + Ammonia + Hydrogen peroxide (R00277, EC 1.4.3.5). Catalysed by pyridoxamine 5'-phosphate oxidase: pdxH.
* Pyridoxamine <=> Pyridoxal. Pyridoxamine + H2O + Oxygen <=> Pyridoxal + Ammonia + Hydrogen peroxide (R01710, EC 1.4.3.5). Catalysed by pyridoxamine 5'-phosphate oxidase: pdxH.

Modules complete in this genome:
* Pyridoxal phosphate biosynthesis, R5P + glyceraldehyde-3P + glutamine => pyridoxal-P (M00916)
